Pathway: Aminoacyl-tRNA biosynthesis - Nitrosopumilus adriaticus
KEGG pathway nin00970
Organism: Nitrosopumilus adriaticus (Prokaryotes > Archaea > Nitrososphaerota > Nitrosopumilus)
The steps and any description are KEGG's general ones. This genome's genes are matched to them by orthology.
Class: Genetic Information Processing > Translation

## Reactions
* L-Tyrosine => L-Tyrosyl-tRNA(Tyr). ATP + L-Tyrosine + tRNA(Tyr) <=> AMP + Diphosphate + L-Tyrosyl-tRNA(Tyr) (R02918, EC 6.1.1.1). Catalysed by tyrosyl-tRNA synthetase: tyrS (NADRNF5_0118).
* L-Alanine => L-Alanyl-tRNA. ATP + L-Alanine + tRNA(Ala) <=> AMP + Diphosphate + L-Alanyl-tRNA (R03038, EC 6.1.1.7). Catalysed by alanyl-tRNA synthetase: alaS (NADRNF5_1876).
* L-Arginine => L-Arginyl-tRNA(Arg). ATP + L-Arginine + tRNA(Arg) <=> AMP + Diphosphate + L-Arginyl-tRNA(Arg) (R03646, EC 6.1.1.19). Catalysed by arginyl-tRNA synthetase: argS (NADRNF5_1464).
* L-Aspartate => L-Aspartyl-tRNA(Asn). ATP + L-Aspartate + tRNA(Asn) <=> AMP + Diphosphate + L-Aspartyl-tRNA(Asn) (R03647, EC 6.1.1.23). Catalysed by nondiscriminating aspartyl-tRNA synthetase: aspS (NADRNF5_0866), aspS (NADRNF5_1182).
* L-Asparaginyl-tRNA(Asn) => L-Aspartyl-tRNA(Asn). L-Asparaginyl-tRNA(Asn) + L-Glutamate + Orthophosphate + ADP <=> L-Aspartyl-tRNA(Asn) + L-Glutamine + ATP + H2O (R04212, EC 6.3.5.6). Catalysed by aspartyl-tRNA(Asn)/glutamyl-tRNA(Gln) amidotransferase subunit A: gatA (NADRNF5_1184); aspartyl-tRNA(Asn)/glutamyl-tRNA(Gln) amidotransferase subunit B: gatB (NADRNF5_1185).
* L-Cysteine => L-Cysteinyl-tRNA(Cys). ATP + L-Cysteine + tRNA(Cys) <=> AMP + Diphosphate + L-Cysteinyl-tRNA(Cys) (R03650, EC 6.1.1.16). Catalysed by cysteinyl-tRNA synthetase: cysS (NADRNF5_0986).
* Glutaminyl-tRNA => L-Glutamyl-tRNA(Gln). Glutaminyl-tRNA + L-Glutamate + Orthophosphate + ADP <=> L-Glutamyl-tRNA(Gln) + L-Glutamine + ATP + H2O (R03905, EC 6.3.5.7). Catalysed by aspartyl-tRNA(Asn)/glutamyl-tRNA(Gln) amidotransferase subunit A: gatA; aspartyl-tRNA(Asn)/glutamyl-tRNA(Gln) amidotransferase subunit B: gatB; glutamyl-tRNA(Gln) amidotransferase subunit E: gatE (NADRNF5_2175).
* Glycine => Glycyl-tRNA(Gly). ATP + Glycine + tRNA(Gly) <=> AMP + Diphosphate + Glycyl-tRNA(Gly) (R03654, EC 6.1.1.14). Catalysed by glycyl-tRNA synthetase: NADRNF5_2213.
* L-Histidine => L-Histidyl-tRNA(His). ATP + L-Histidine + tRNA(His) <=> AMP + Diphosphate + L-Histidyl-tRNA(His) (R03655, EC 6.1.1.21). Catalysed by histidyl-tRNA synthetase: hisS (NADRNF5_2013).
* L-Isoleucine => L-Isoleucyl-tRNA(Ile). ATP + L-Isoleucine + tRNA(Ile) <=> AMP + Diphosphate + L-Isoleucyl-tRNA(Ile) (R03656, EC 6.1.1.5). Catalysed by isoleucyl-tRNA synthetase: NADRNF5_0768.
* L-Leucine => L-Leucyl-tRNA. ATP + L-Leucine + tRNA(Leu) <=> AMP + Diphosphate + L-Leucyl-tRNA (R03657, EC 6.1.1.4). Catalysed by leucyl-tRNA synthetase: leuS (NADRNF5_1877).
* L-Lysine => L-Lysyl-tRNA. ATP + L-Lysine + tRNA(Lys) <=> AMP + Diphosphate + L-Lysyl-tRNA (R03658, EC 6.1.1.6). Catalysed by lysyl-tRNA synthetase, class I: lysS (NADRNF5_1585).
* L-Methionine => L-Methionyl-tRNA. ATP + L-Methionine + tRNA(Met) <=> AMP + Diphosphate + L-Methionyl-tRNA (R03659, EC 6.1.1.10). Catalysed by methionyl-tRNA synthetase: metG (NADRNF5_0991).
* L-Phenylalanine => L-Phenylalanyl-tRNA(Phe). ATP + L-Phenylalanine + tRNA(Phe) <=> AMP + Diphosphate + L-Phenylalanyl-tRNA(Phe) (R03660, EC 6.1.1.20). Catalysed by phenylalanyl-tRNA synthetase alpha chain: NADRNF5_0407; phenylalanyl-tRNA synthetase beta chain: pheT (NADRNF5_0408).
* L-Proline => L-Prolyl-tRNA(Pro). ATP + L-Proline + tRNA(Pro) <=> AMP + Diphosphate + L-Prolyl-tRNA(Pro) (R03661, EC 6.1.1.15). Catalysed by prolyl-tRNA synthetase: proS (NADRNF5_1491).
* L-Serine => L-Seryl-tRNA(Ser). ATP + L-Serine + tRNA(Ser) <=> AMP + Diphosphate + L-Seryl-tRNA(Ser) (R03662, EC 6.1.1.11). Catalysed by seryl-tRNA synthetase: serS (NADRNF5_0382).
* L-Threonine => L-Threonyl-tRNA(Thr). ATP + L-Threonine + tRNA(Thr) <=> AMP + Diphosphate + L-Threonyl-tRNA(Thr) (R03663, EC 6.1.1.3). Catalysed by threonyl-tRNA synthetase: thrS (NADRNF5_1075).
* L-Tryptophan => L-Tryptophanyl-tRNA(Trp). ATP + L-Tryptophan + tRNA(Trp) <=> AMP + Diphosphate + L-Tryptophanyl-tRNA(Trp) (R03664, EC 6.1.1.2). Catalysed by tryptophanyl-tRNA synthetase: trpS (NADRNF5_0406).
* L-Valine => L-Valyl-tRNA(Val). ATP + L-Valine + tRNA(Val) <=> AMP + Diphosphate + L-Valyl-tRNA(Val) (R03665, EC 6.1.1.9). Catalysed by valyl-tRNA synthetase: valS (NADRNF5_0421).
* L-Aspartate => L-Aspartyl-tRNA(Asp). tRNA(Asp) + L-Aspartate + ATP <=> L-Aspartyl-tRNA(Asp) + Diphosphate + AMP (R05577, EC 6.1.1.23). Catalysed by nondiscriminating aspartyl-tRNA synthetase: aspS.
* L-Glutamate => L-Glutamyl-tRNA(Glu). tRNA(Glu) + L-Glutamate + ATP <=> L-Glutamyl-tRNA(Glu) + Diphosphate + AMP (R05578, EC 6.1.1.17). Catalysed by glutamyl-tRNA synthetase: gltX (NADRNF5_1941).
* L-Serine => L-Seryl-tRNA(Sec). ATP + L-Serine + tRNA(Sec) <=> AMP + Diphosphate + L-Seryl-tRNA(Sec) (R08218, EC 6.1.1.11). Catalysed by seryl-tRNA synthetase: serS.

## Other genes on the map
* NADRNF5_tRNA15: tRNA-Ala [K14218]
* NADRNF5_tRNA23: tRNA-Ala [K14218]
* NADRNF5_tRNA4: tRNA-Ala [K14218]
* NADRNF5_tRNA17: tRNA-Arg [K14219]
* NADRNF5_tRNA29: tRNA-Arg [K14219]
* NADRNF5_tRNA38: tRNA-Arg [K14219]
* NADRNF5_tRNA8: tRNA-Asn [K14220]
* NADRNF5_tRNA40: tRNA-Asp [K14221]
* NADRNF5_tRNA34: tRNA-Cys [K14222]
* NADRNF5_tRNA12: tRNA-Gln [K14223]
* NADRNF5_tRNA18: tRNA-Gln [K14223]
* NADRNF5_tRNA10: tRNA-Glu [K14224]
* NADRNF5_tRNA11: tRNA-Gly [K14225]
* NADRNF5_tRNA19: tRNA-Gly [K14225]
* NADRNF5_tRNA3: tRNA-Gly [K14225]
* NADRNF5_tRNA25: tRNA-His [K14226]
* NADRNF5_tRNA36: tRNA-Ile [K14227]
* NADRNF5_tRNA14: tRNA-Leu [K14228]
* NADRNF5_tRNA20: tRNA-Leu [K14228]
* NADRNF5_tRNA26: tRNA-Leu [K14228]
* NADRNF5_tRNA28: tRNA-Leu [K14228]
* NADRNF5_tRNA13: tRNA-Lys [K14229]
* NADRNF5_tRNA21: tRNA-Lys [K14229]
* NADRNF5_tRNA24: tRNA-Met [K14230]
* NADRNF5_tRNA7: tRNA-Phe [K14231]
* NADRNF5_tRNA1: tRNA-Pro [K14232]
* NADRNF5_tRNA30: tRNA-Pro [K14232]
* NADRNF5_tRNA22: tRNA-Ser [K14233]
* NADRNF5_tRNA27: tRNA-Ser [K14233]
* NADRNF5_tRNA31: tRNA-Ser [K14233]
* NADRNF5_tRNA6: tRNA-Ser [K14233]
* NADRNF5_tRNA33: tRNA-Thr [K14234]
* NADRNF5_tRNA37: tRNA-Thr [K14234]
* NADRNF5_tRNA5: tRNA-Thr [K14234]
* NADRNF5_tRNA35: tRNA-Trp [K14235]
* NADRNF5_tRNA16: tRNA-Val [K14237]
* NADRNF5_tRNA2: tRNA-Val [K14237]
* NADRNF5_tRNA32: tRNA-Val [K14237]
